Organism: Trifolium pratense
Source: MapMan bin assignment (PLAZA 5.0)

Shuttling factor (2):
TPR.G26274, TPR.G9716

Shuttling factor (1):
TPR.G17932

Shuttling factor (2):
TPR.G18300, TPR.G25116

MapMan bin: Protein homeostasis > ubiquitin-proteasome system > membrane-associated protein degradation > ER-associated protein degradation (ERAD) > delivery to proteasome
Identifier: 19.2.4.2.4
Parent bin: Protein homeostasis > ubiquitin-proteasome system > membrane-associated protein degradation > ER-associated protein degradation (ERAD)
Child terms with annotated genes: Protein homeostasis > ubiquitin-proteasome system > membrane-associated protein degradation > ER-associated protein degradation (ERAD) > delivery to proteasome > ubiquitin shuttling factor (RAD23) (2); Protein homeostasis > ubiquitin-proteasome system > membrane-associated protein degradation > ER-associated protein degradation (ERAD) > delivery to proteasome > ubiquitin shuttling factor (DDI1) (1); Protein homeostasis > ubiquitin-proteasome system > membrane-associated protein degradation > ER-associated protein degradation (ERAD) > delivery to proteasome > ubiquitin shuttling factor (DSK2) (2)
